EMBL GEMs Aeromonas molluscorum 848: Lysine metabolism
Organism: Aeromonas molluscorum 848
8 reactions and 5 genes.
The model file names no subsystems; reactions are grouped by the subsystem or pathway that their identifiers have in BiGG, VMH, KEGG or MetaCyc, so a group may be only a fragment of its pathway.

- 2-Oxoglutarate + D-Lysine <-> D-Glutamate + 6-Amino-2-oxohexanoate in the cytosol. D Lysine2 oxoglutarate aminotransferase, encoded by WP_005901011.1.
- Pyruvate + D-Lysine <-> D-Alanine + 6-Amino-2-oxohexanoate in the cytosol. D Lysinepyruvate aminotransferase, encoded by WP_005901011.1.
- L-Lysine + O2 -> CO2 + H+ + H2O + 5-Aminopentanamide in the cytosol. Lysine oxygenase (EC 1.13.12.2), encoded by WP_005901906.1.
- H2O + 5-Aminopentanamide -> 5-Aminopentanoate + Ammonia in the cytosol. APENTAMAH (EC 3.5.1.30), no gene assigned.
- 2-Oxoglutarate + 5-Aminopentanoate <-> L-Glutamate + 5-Oxopentanoate in the cytosol. 5-aminopentanoate:2-oxoglutarate aminotransferase (EC 2.6.1.48), encoded by WP_005906403.1.
- H2O + Nicotinamide adenine dinucleotide + 5-Oxopentanoate -> 2 H+ + Nicotinamide adenine dinucleotide - reduced + Glutarate in the cytosol. Glutarate-semialdehyde:NAD+ oxidoreductase (EC 1.2.1.20), encoded by WP_005316548.1.
- ATP + Coenzyme A + Glutarate -> ADP + Phosphate + Glutaryl-CoA in the cytosol. Glutaryl-CoA synthetase (EC 6.2.1.6), encoded by WP_005896873.1.
- Flavin adenine dinucleotide oxidized + H+ + Glutaryl-CoA -> Crotonoyl-CoA + CO2 + Flavin adenine dinucleotide reduced in the cytosol. Glutaryl-CoA dehydrogenase (citosol) (EC 1.3.99.7), no gene assigned.

Genes: WP_005906403.1, WP_005901011.1, WP_005896873.1, WP_005901906.1, WP_005316548.1